chorismate biosynthesis I

Organism: Dioscorea rotundata
Source: DrotundataCyc enzyme list, placed on PMN pathways by enzyme name (computationally predicted pathway/genome database)

Steps:
[3-dehydroquinate biosynthesis I]
1. phosphoenolpyruvate + D-erythrose 4-phosphate + H2O => 3-deoxy-D-arabino-heptulosonate 7-phosphate + phosphate (EC 2.5.1.54; DAHPSYN-RXN)
   enzyme: 3-deoxy-7-phosphoheptulonate synthase, encoded by DRNTG_12985, DRNTG_12986, DRNTG_15868, DRNTG_15869, DRNTG_21620, DRNTG_28619
2. 3-deoxy-D-arabino-heptulosonate 7-phosphate => 3-dehydroquinate + phosphate (EC 4.2.3.4; 3-DEHYDROQUINATE-SYNTHASE-RXN)
   enzyme: 3-dehydroquinate synthase, encoded by DRNTG_06131
[chorismate biosynthesis from 3-dehydroquinate]
3. 3-dehydroquinate => H2O + 3-dehydroshikimate (EC 4.2.1.10; 3-DEHYDROQUINATE-DEHYDRATASE-RXN)
   enzyme: 3-dehydroquinate dehydratase, encoded by DRNTG_10030, DRNTG_24045
4. H+ + 3-dehydroshikimate + NADPH => shikimate + NADP+ (EC 1.1.1.25; SHIKIMATE-5-DEHYDROGENASE-RXN)
   enzyme: shikimate dehydrogenase, encoded by DRNTG_10030, DRNTG_24045
5. shikimate + ATP => H+ + shikimate 3-phosphate + ADP (EC 2.7.1.71; SHIKIMATE-KINASE-RXN)
   enzyme: shikimate kinase, encoded by DRNTG_00486, DRNTG_28806
6. shikimate 3-phosphate + phosphoenolpyruvate => 5-enolpyruvoyl-shikimate 3-phosphate + phosphate (EC 2.5.1.19; 2.5.1.19-RXN)
   enzyme: 3-phosphoshikimate 1-carboxyvinyltransferase, encoded by DRNTG_18044, DRNTG_25505, DRNTG_25506
7. 5-enolpyruvoyl-shikimate 3-phosphate => phosphate + chorismate (EC 4.2.3.5; CHORISMATE-SYNTHASE-RXN)
   enzyme: chorismate synthase, encoded by DRNTG_17194

Genes (15): DRNTG_12985, DRNTG_12986, DRNTG_15868, DRNTG_15869, DRNTG_21620, DRNTG_28619, DRNTG_06131, DRNTG_10030, DRNTG_24045, DRNTG_00486, DRNTG_28806, DRNTG_18044, DRNTG_25505, DRNTG_25506, DRNTG_17194

Identifier: ARO-PWY
Synonyms: aromatic amino acid biosynthesis; shikimate pathway
Pathway class: Chorismate Biosynthesis
Sub-pathways: chorismate biosynthesis from 3-dehydroquinate; 3-dehydroquinate biosynthesis I
Linked pathways: D-erythrose 4-phosphate -> pentose phosphate pathway (non-oxidative branch)
Evidence in the reference record: computational

Summary (from the reference record of this pathway):
Chorismate is an important intermediate that leads to the biosyntrhesis of several essential metabolites, including the aromatic amino acids L-phenylalanine, L-tyrosine and L-tryptophan, vitamins E and K, ubiquinone and certain siderophores [PMID 4200844, 2279393]. In this pathway, which is often referred to as the shikimate pathway, chorismate is synthesized from the central metabolite D-erythrose 4-phosphate. The pathway is found in prokaryotes (mostly bacteria) and several eukaryotes, including ascomycete fungi, apicomplexans, plants and algae [PMID 16963634]. The presence of the pathway in many parasites and pathogens, but not in metazoa, makes it a prime drug target [PMID 17348836]. The broad-spectrum systemic herbicide glyphosate, which is used to kill weeds (known best under the tradename Roundup) is an inhibitor of the enzyme 5-enolpyruvylshikimate-3-phosphate synthase (EC 2.5.1.19), which catalyzes a reaction in the pathway (the condensation of shikimate 3-phosphate and phosphoenolpyruvate to form 5-enolpyruvoyl-shikimate 3-phosphate). The organization and structure of the shikimate pathway enzymes varies between taxonomic groups [PMID 2824247], with a differential distribution of fused genes. In most prokaryotes the seven shikimate pathway enzymes are encoded as separate polypeptides. The plant enzymes (which are nucleus encoded, but assumed to function within the plastid) are also encoded as separate polypeptides, with the exception of AroD and AroE that have fused to a single bifunctional polypeptide. In contrast, all fungi, as well as the apicomplexan Toxoplasma gondii, possess a pentafunctional supergene which includes conserved domains homologous to the genes (in fusion order) AroB, AroA, AroL/K, AroD, and AroE [PMID 2825635, 14711585]. In Escherichia coli, the first reaction in the pathway is catalyzed by three separate enzymes, each of which is subject to feedback inhibition by one of the three amino acids that are synthesized from chorismate - L-phenylalanine, L-tyrosine and L-tryptophan. The enzyme subject to regulation by tryptophan (encoded by aroH) cannot be inhibited more than 60 percent, ensuring that sufficient enzymatic activity is present to permit synthesis of the other four metabolites synthesized from chorismate even in the presence of all three amino acids.
